ascorbate glutathione cycle

Organism: Zea mays HP301
Source: MaizeGDB_E2P2_HP301 E2P2 pathway table (computationally predicted pathway/genome database)

Reaction steps:
1. dehydroascorbate + 2 glutathione => L-ascorbate + glutathione disulfide (EC 1.8.5.1; 1.8.5.1-RXN)
   enzyme: glutathione dehydrogenase (ascorbate), encoded by Zm00027ab024850, Zm00027ab094950, Zm00027ab121560, Zm00027ab159460, Zm00027ab165170, Zm00027ab167560, Zm00027ab169420, Zm00027ab192370, Zm00027ab224990, Zm00027ab271440, Zm00027ab284940, Zm00027ab289380, Zm00027ab307880, Zm00027ab342520, Zm00027ab359540, Zm00027ab360610, Zm00027ab360620, Zm00027ab407910, Zm00027ab416310, Zm00027ab416350
   follows step 4
2. 2 L-ascorbate + hydrogen peroxide + 2 H+ => 2 monodehydroascorbate radical + 2 H2O (EC 1.11.1.11; RXN-3521)
   no enzyme is linked to this step in the database
   follows step 3
3. H+ + 2 monodehydroascorbate radical + NADPH => 2 L-ascorbate + NADP+ + 2 H+ (EC 1.6.5; RXN-3522)
   no enzyme is linked to this step in the database
4. 2 monodehydroascorbate radical => L-ascorbate + dehydroascorbate + 2 H+ (RXN-3523; spontaneous)
   follows step 2

Genes (20): Zm00027ab024850, Zm00027ab094950, Zm00027ab121560, Zm00027ab159460, Zm00027ab165170, Zm00027ab167560, Zm00027ab169420, Zm00027ab192370, Zm00027ab224990, Zm00027ab271440, Zm00027ab284940, Zm00027ab289380, Zm00027ab307880, Zm00027ab342520, Zm00027ab359540, Zm00027ab360610, Zm00027ab360620, Zm00027ab407910, Zm00027ab416310, Zm00027ab416350

Identifier: PWY-2261
Synonyms: hydrogen peroxide detoxification
Pathway class: Reactive Oxygen Species Degradation
Evidence in the reference record: computational

Summary (from the reference record of this pathway):
Many metabolic processes, including respiration, photosynthetic electron transport and oxidation of glycolate in photorespiration, generate active oxygen species such as singleton oxygen and hydrogen peroxide. The toxic singleton oxygen and hydrogen peroxide can damage membrane lipids and certain enzymes and thus interrupt the cell function. The ascorbate-glutathione cycle scavenges hydrogen peroxide. In this cycle, ascorbate and glutathione are not consumed. They transfer reducing power from NADPH and reduce hydrogen peroxide to H2O. Hydrogen peroxide is reduced to H2O by ascorbate peroxidase using ascorbate, which generates monodehydroascorbate. Monodehydroascorbate is a radical. It can be reduced to ascorbate by monodehydroascorbate reductase. If not reduced rapidly, monodehydroascorbate is disproportionated into ascorbate and dehydroascorbate. Dehydroascorbate is reduced to ascorbate by dehydroascorbate reductase using reduced glutathione as the reducing agent. Oxidized glutathione is in-turn reduced by glutathione reductase using NADPH. The ascorbate-glutathione cycle presents in at least four different subcellular locations including the cytosol, chloroplast, mitochondrion and peroxisome. Studies of the Arabidopsis enzymes of the pathway show that the same set of enzymes, including ascorbate peroxidase, monodehydroascorbate reductase and glutathione reductase, are dual targeted to chloroplast and mitochondrion[PMID 12954611].
